# Other types of O-glycan biosynthesis - Ailuropoda melanoleuca (giant panda)
KEGG pathway aml00514
Organism: Ailuropoda melanoleuca (giant panda) (Eukaryotes > Animals > Mammals > Carnivora)
Projected from a reference pathway through KEGG orthologs, so not all of it need apply to this organism.
Class: Metabolism > Glycan biosynthesis and metabolism

O-linked glycosylation is the attachment of monosaccharides to the hydroxyl groups of amino acids, mostly serine and threonine, and is found in eukaryotes, archaea and bacteria. O-glycans exhibit diverse types of modifications where the innermost monosaccharide is N-acetylgalactosamine (map00512), mannose in mammals (map00515), and others (this map) including N-acetylglucosamine, fucose, glucose, galactose, mannose in yeast and arabinose in plants.

## Reactions
UDP-alpha-D-galactose + Procollagen 5-hydroxy-L-lysine <=> UDP + 5-(D-Galactosyloxy)-L-lysine-procollagen (R03380, EC 2.4.1.50). Catalysed by collagen beta-1,O-galactosyltransferase: COLGALT1 (100472987), COLGALT2 (100467880); lysyl hydroxylase/galactosyltransferase/glucosyltransferase: PLOD3 (100484476).
UDP-glucose + 5-(D-Galactosyloxy)-L-lysine-procollagen <=> UDP + 1,2-D-Glucosyl-5-D-(galactosyloxy)-L-lysine-procollagen (R04491, EC 2.4.1.66). Catalysed by lysyl hydroxylase/galactosyltransferase/glucosyltransferase: PLOD3.
Dolichyl phosphate D-mannose + [Protein]-L-serine <=> Dolichyl phosphate + G13027 (R07620, EC 2.4.1.109). Catalysed by dolichyl-phosphate-mannose-protein mannosyltransferase: POMT1 (100467979), POMT2 (100465937).
UDP-D-xylose + G13051 <=> UDP + G03532 (R09290, EC 2.4.2.42). Catalysed by UDP-D-xylose:beta-D-glucoside alpha-1,3-D-xylosyltransferase: GXYLT1 (100470272), GXYLT2 (100483731).
GDP-L-fucose + [Protein]-L-serine <=> GDP + G13052 (R09295, EC 2.4.1.221). Catalysed by peptide-O-fucosyltransferase: POFUT1 (100475219), POFUT2 (100464828).
UDP-N-acetyl-D-glucosamine + G13052 <=> UDP + G13053 (R09296, EC 2.4.1.222). Catalysed by fringe: RFNG (100468722), LFNG (100479208), MFNG (100470247).
CMP-N-acetylneuraminate + G13054 <=> CMP + G05914 (R09297, EC 2.4.3.6). Catalysed by N-acetyllactosaminide alpha-2,3-sialyltransferase (sialyltransferase 6): ST3GAL3 (100472631).
CMP-N-acetylneuraminate + G13054 <=> CMP + G10982 (R09298, EC 2.4.3.1). Catalysed by beta-galactoside alpha-2,6-sialyltransferase (sialyltransferase 1): ST6GAL1 (100481066); beta-galactoside alpha-2,6-sialyltransferase (sialyltransferase 2): ST6GAL2 (100478457).
UDP-D-galactose + G13053 <=> UDP + G13054 (R09299, EC 2.4.1.-). Catalysed by beta-1,4-galactosyltransferase 1: B4GALT1 (100477164); beta-1,4-galactosyltransferase 2: B4GALT2 (100471634); beta-1,4-galactosyltransferase 3: B4GALT3 (100482718), 100479119.
UDP-N-acetyl-D-glucosamine + [Protein]-L-serine <=> UDP + G12573 (R09304, EC 2.4.1.255). Catalysed by protein O-GlcNAc transferase: OGT (100475282).
UDP-D-glucose + [Protein]-L-serine <=> UDP + G13051 (R09315, EC 2.4.1.376). Catalysed by EGF-domain serine glucosyl/xylosyltransferase: POGLUT1 (100480912).
UDP-D-glucose + G13052 <=> UDP + G10981 (R09316, EC 2.4.1.-). Catalysed by UDP-glucose:O-linked fucose beta-1,3-glucosyltransferase: B3GLCT (100469563).

## Other genes on the map
POMGNT1 (100468414): protein O-linked-mannose beta-1 [K09666; EC 2.4.1.-]
FUT9 (100482132): alpha-(1 [K03663; EC 2.4.1.152]
FUT4 (100483643): alpha-(1 [K07632; EC 2.4.1.-]
FUT7 (100477106): alpha-(1 [K07635; EC 2.4.1.-]
MGAT5B (100474282): mannosyl (alpha-1,6-)-glycoprotein beta-1,6-N-acetyl-glucosaminyltransferase, isozyme B [K09661; EC 2.4.1.-]
B3GALT4 (100474436): beta-1 [K00715; EC 2.4.1.62]
B3GAT1 (100468570): galactosylgalactosylxylosylprotein 3-beta-glucuronosyltransferase 1-like [K00735; EC 2.4.1.135]
B3GAT2 (100474997): galactosylgalactosylxylosylprotein 3-beta-glucuronosyltransferase 2-like [K10157; EC 2.4.1.135]
CHST10 (100474544): carbohydrate sulfotransferase 10-like [K09674; EC 2.8.2.-]
